alpha-Linolenic acid metabolism - Sulfitobacter mediterraneus
KEGG pathway smed00592
Organism: Sulfitobacter mediterraneus (Prokaryotes > Bacteria > Alphaproteobacteria > Sulfitobacter)
Projected from a reference pathway through KEGG orthologs, so not all of it need apply to this organism.
Class: Metabolism > Lipid metabolism

Reactions:
* 3-Oxo-OPC8-CoA => OPC6-CoA. OPC6-CoA + Acetyl-CoA <=> CoA + 3-Oxo-OPC8-CoA (R07891, EC 2.3.1.16). Catalysed by acetyl-CoA acyltransferase: JNX03_16425.
* 3-Oxo-OPC6-CoA => OPC4-CoA. OPC4-CoA + Acetyl-CoA <=> CoA + 3-Oxo-OPC6-CoA (R07895, EC 2.3.1.16). Catalysed by acetyl-CoA acyltransferase: JNX03_16425.
* 3-Oxo-OPC4-CoA => (+)-7-Isojasmonic acid CoA. (+)-7-Isojasmonic acid CoA + Acetyl-CoA <=> CoA + 3-Oxo-OPC4-CoA (R07899, EC 2.3.1.16). Catalysed by acetyl-CoA acyltransferase: JNX03_16425.
